AMP biosynthesis via salvage pathway in Eremococcus coleocola ACS-139-V-Col8

Class: Purine metabolism. Proteins placed by automatic annotation (unreviewed entries).

Sub-pathway: AMP from ADP
Step 1 of 1: adenylate kinase (EC 2.7.4.3). Genes: adk (HMPREF9257_0114, E4KMQ1)
  AMP + ATP = 2 ADP [RHEA:12973]

Sub-pathway: AMP from adenine
Step 1 of 1: adenine phosphoribosyltransferase (EC 2.4.2.7). Genes: apt (HMPREF9257_1000, E4KM17)
  AMP + diphosphate = 5-phospho-alpha-D-ribose 1-diphosphate + adenine [RHEA:16609]
